AGORA2 Paeniclostridium sordellii R29426: Peptide metabolism
Organism: Paeniclostridium sordellii R29426
18 reactions and 7 genes.
Reactions are grouped by the subsystem they have in other AGORA2 strains.

- L-alanyl-L-aspartate + H2O ⇌ L-alanine + L-aspartate in the cytoplasm. Hydrolysis of L-alanyl-L-aspartate (EC 3.4.11.23), encoded by Paeniclostridium_sordellii_R29426__.RAST.CDS.1019 or Paeniclostridium_sordellii_R29426__.RAST.CDS.2008 or Paeniclostridium_sordellii_R29426__.RAST.CDS.195 or Paeniclostridium_sordellii_R29426__.RAST.CDS.2542 or Paeniclostridium_sordellii_R29426__.RAST.CDS.1588 or Paeniclostridium_sordellii_R29426__.RAST.CDS.3075 or Paeniclostridium_sordellii_R29426__.RAST.CDS.442.
- L-alanyl-L-glutamine + H2O ⇌ L-alanine + L-glutamine in the cytoplasm. Hydrolysis of L-alanyl-L-glutamine (EC 3.4.11.23), encoded by Paeniclostridium_sordellii_R29426__.RAST.CDS.1019 or Paeniclostridium_sordellii_R29426__.RAST.CDS.2008 or Paeniclostridium_sordellii_R29426__.RAST.CDS.195 or Paeniclostridium_sordellii_R29426__.RAST.CDS.2542 or Paeniclostridium_sordellii_R29426__.RAST.CDS.1588 or Paeniclostridium_sordellii_R29426__.RAST.CDS.3075 or Paeniclostridium_sordellii_R29426__.RAST.CDS.442.
- L-alanyl-L-glutamate + H2O ⇌ L-alanine + L-glutamate in the cytoplasm. Hydrolysis of L-alanyl-L-glutamate (EC 3.4.11.23), encoded by Paeniclostridium_sordellii_R29426__.RAST.CDS.2008 or Paeniclostridium_sordellii_R29426__.RAST.CDS.1019 or Paeniclostridium_sordellii_R29426__.RAST.CDS.195 or Paeniclostridium_sordellii_R29426__.RAST.CDS.2542 or Paeniclostridium_sordellii_R29426__.RAST.CDS.1588 or Paeniclostridium_sordellii_R29426__.RAST.CDS.3075 or Paeniclostridium_sordellii_R29426__.RAST.CDS.442.
- L-alanylglycine + H2O ⇌ L-alanine + Glycine in the cytoplasm. Hydrolysis of L-alanylglycine (EC 3.4.11.23), encoded by Paeniclostridium_sordellii_R29426__.RAST.CDS.2008 or Paeniclostridium_sordellii_R29426__.RAST.CDS.1019 or Paeniclostridium_sordellii_R29426__.RAST.CDS.1588 or Paeniclostridium_sordellii_R29426__.RAST.CDS.2542 or Paeniclostridium_sordellii_R29426__.RAST.CDS.195 or Paeniclostridium_sordellii_R29426__.RAST.CDS.3075 or Paeniclostridium_sordellii_R29426__.RAST.CDS.442.
- L-alanyl-L-histidine + H2O ⇌ L-alanine + L-histidine in the cytoplasm. Hydrolysis of L-alanyl-L-histidine (EC 3.4.11.23), encoded by Paeniclostridium_sordellii_R29426__.RAST.CDS.2008 or Paeniclostridium_sordellii_R29426__.RAST.CDS.1019 or Paeniclostridium_sordellii_R29426__.RAST.CDS.1588 or Paeniclostridium_sordellii_R29426__.RAST.CDS.2542 or Paeniclostridium_sordellii_R29426__.RAST.CDS.195 or Paeniclostridium_sordellii_R29426__.RAST.CDS.3075 or Paeniclostridium_sordellii_R29426__.RAST.CDS.442.
- L-alanyl-L-leucine + H2O ⇌ L-alanine + L-leucine in the cytoplasm. Hydrolysis of L-alanyl-L-leucine (EC 3.4.11.23), encoded by Paeniclostridium_sordellii_R29426__.RAST.CDS.2008 or Paeniclostridium_sordellii_R29426__.RAST.CDS.1019 or Paeniclostridium_sordellii_R29426__.RAST.CDS.1588 or Paeniclostridium_sordellii_R29426__.RAST.CDS.2542 or Paeniclostridium_sordellii_R29426__.RAST.CDS.195 or Paeniclostridium_sordellii_R29426__.RAST.CDS.3075 or Paeniclostridium_sordellii_R29426__.RAST.CDS.442.
- L-alanyl-L-threonine + H2O ⇌ L-alanine + L-threonine in the cytoplasm. Hydrolysis of L-alanyl-L-threonine (EC 3.4.11.23), encoded by Paeniclostridium_sordellii_R29426__.RAST.CDS.1019 or Paeniclostridium_sordellii_R29426__.RAST.CDS.2008 or Paeniclostridium_sordellii_R29426__.RAST.CDS.195 or Paeniclostridium_sordellii_R29426__.RAST.CDS.1588 or Paeniclostridium_sordellii_R29426__.RAST.CDS.2542 or Paeniclostridium_sordellii_R29426__.RAST.CDS.3075 or Paeniclostridium_sordellii_R29426__.RAST.CDS.442.
- H2O + L-methionyl-L-alanine ⇌ L-alanine + L-methionine in the cytoplasm. Hydrolysis of L-methionyl-L-alanine (EC 3.4.11.23), encoded by Paeniclostridium_sordellii_R29426__.RAST.CDS.2008 or Paeniclostridium_sordellii_R29426__.RAST.CDS.1019 or Paeniclostridium_sordellii_R29426__.RAST.CDS.1588 or Paeniclostridium_sordellii_R29426__.RAST.CDS.2542 or Paeniclostridium_sordellii_R29426__.RAST.CDS.195 or Paeniclostridium_sordellii_R29426__.RAST.CDS.3075 or Paeniclostridium_sordellii_R29426__.RAST.CDS.442.
- Glycyl-L-methionine + H2O ⇌ Glycine + L-methionine in the cytoplasm. Hydrolysis of Glycyl-L-methionine (EC 3.4.11.23), encoded by Paeniclostridium_sordellii_R29426__.RAST.CDS.2008 or Paeniclostridium_sordellii_R29426__.RAST.CDS.1019 or Paeniclostridium_sordellii_R29426__.RAST.CDS.2542 or Paeniclostridium_sordellii_R29426__.RAST.CDS.1588 or Paeniclostridium_sordellii_R29426__.RAST.CDS.195 or Paeniclostridium_sordellii_R29426__.RAST.CDS.3075 or Paeniclostridium_sordellii_R29426__.RAST.CDS.442.
- Glycyl-L-asparagine + H2O ⇌ L-asparagine + Glycine in the cytoplasm. Hydrolysis of Glycyl-L-asparagine (EC 3.4.11.23), encoded by Paeniclostridium_sordellii_R29426__.RAST.CDS.1019 or Paeniclostridium_sordellii_R29426__.RAST.CDS.2008 or Paeniclostridium_sordellii_R29426__.RAST.CDS.195 or Paeniclostridium_sordellii_R29426__.RAST.CDS.1588 or Paeniclostridium_sordellii_R29426__.RAST.CDS.2542 or Paeniclostridium_sordellii_R29426__.RAST.CDS.3075 or Paeniclostridium_sordellii_R29426__.RAST.CDS.442.
- Glycyl-L-aspartate + H2O ⇌ L-aspartate + Glycine in the cytoplasm. Hydrolysis of Glycyl-L-aspartate (EC 3.4.11.23), encoded by Paeniclostridium_sordellii_R29426__.RAST.CDS.1019 or Paeniclostridium_sordellii_R29426__.RAST.CDS.2008 or Paeniclostridium_sordellii_R29426__.RAST.CDS.195 or Paeniclostridium_sordellii_R29426__.RAST.CDS.1588 or Paeniclostridium_sordellii_R29426__.RAST.CDS.2542 or Paeniclostridium_sordellii_R29426__.RAST.CDS.3075 or Paeniclostridium_sordellii_R29426__.RAST.CDS.442.
- Glycyl-L-glutamine + H2O ⇌ L-glutamine + Glycine in the cytoplasm. Hydrolysis of Glycyl-L-glutamine (EC 3.4.11.23), encoded by Paeniclostridium_sordellii_R29426__.RAST.CDS.1019 or Paeniclostridium_sordellii_R29426__.RAST.CDS.2008 or Paeniclostridium_sordellii_R29426__.RAST.CDS.2542 or Paeniclostridium_sordellii_R29426__.RAST.CDS.1588 or Paeniclostridium_sordellii_R29426__.RAST.CDS.195 or Paeniclostridium_sordellii_R29426__.RAST.CDS.3075 or Paeniclostridium_sordellii_R29426__.RAST.CDS.442.
- Glycyl-L-glutamate + H2O ⇌ L-glutamate + Glycine in the cytoplasm. Hydrolysis of Glycyl-L-glutamate (EC 3.4.11.23), encoded by Paeniclostridium_sordellii_R29426__.RAST.CDS.2008 or Paeniclostridium_sordellii_R29426__.RAST.CDS.1019 or Paeniclostridium_sordellii_R29426__.RAST.CDS.2542 or Paeniclostridium_sordellii_R29426__.RAST.CDS.1588 or Paeniclostridium_sordellii_R29426__.RAST.CDS.195 or Paeniclostridium_sordellii_R29426__.RAST.CDS.3075 or Paeniclostridium_sordellii_R29426__.RAST.CDS.442.
- Glycylleucine + H2O ⇌ Glycine + L-leucine in the cytoplasm. Hydrolysis of Glycylleucine (EC 3.4.11.2), encoded by Paeniclostridium_sordellii_R29426__.RAST.CDS.1019 or Paeniclostridium_sordellii_R29426__.RAST.CDS.2008 or Paeniclostridium_sordellii_R29426__.RAST.CDS.195 or Paeniclostridium_sordellii_R29426__.RAST.CDS.1588 or Paeniclostridium_sordellii_R29426__.RAST.CDS.2542 or Paeniclostridium_sordellii_R29426__.RAST.CDS.3075 or Paeniclostridium_sordellii_R29426__.RAST.CDS.442.
- Glycylphenylalanine + H2O ⇌ Glycine + L-phenylalanine in the cytoplasm. Hydrolysis of Glycylphenylalanine (EC 3.4.11.2), encoded by Paeniclostridium_sordellii_R29426__.RAST.CDS.2008 or Paeniclostridium_sordellii_R29426__.RAST.CDS.1019 or Paeniclostridium_sordellii_R29426__.RAST.CDS.2542 or Paeniclostridium_sordellii_R29426__.RAST.CDS.1588 or Paeniclostridium_sordellii_R29426__.RAST.CDS.195 or Paeniclostridium_sordellii_R29426__.RAST.CDS.3075 or Paeniclostridium_sordellii_R29426__.RAST.CDS.442.
- Glycylproline + H2O ⇌ Glycine + L-proline in the cytoplasm. Hydrolysis of Prolylglycine (EC 3.4.13.18), encoded by Paeniclostridium_sordellii_R29426__.RAST.CDS.1019 or Paeniclostridium_sordellii_R29426__.RAST.CDS.2008 or Paeniclostridium_sordellii_R29426__.RAST.CDS.195 or Paeniclostridium_sordellii_R29426__.RAST.CDS.2542 or Paeniclostridium_sordellii_R29426__.RAST.CDS.1588 or Paeniclostridium_sordellii_R29426__.RAST.CDS.3075 or Paeniclostridium_sordellii_R29426__.RAST.CDS.442.
- Glycyl-L-tyrosine + H2O ⇌ Glycine + L-tyrosine in the cytoplasm. Hydrolysis of Glycyl-L-tyrosine (EC 3.4.11.23), encoded by Paeniclostridium_sordellii_R29426__.RAST.CDS.2008 or Paeniclostridium_sordellii_R29426__.RAST.CDS.1019 or Paeniclostridium_sordellii_R29426__.RAST.CDS.2542 or Paeniclostridium_sordellii_R29426__.RAST.CDS.1588 or Paeniclostridium_sordellii_R29426__.RAST.CDS.195 or Paeniclostridium_sordellii_R29426__.RAST.CDS.3075 or Paeniclostridium_sordellii_R29426__.RAST.CDS.442.
- Gly-Cys + H2O → L-cysteine + Glycine in the cytoplasm. Gly-Cys aminopeptidase, encoded by Paeniclostridium_sordellii_R29426__.RAST.CDS.2008 or Paeniclostridium_sordellii_R29426__.RAST.CDS.1019 or Paeniclostridium_sordellii_R29426__.RAST.CDS.2542 or Paeniclostridium_sordellii_R29426__.RAST.CDS.1588 or Paeniclostridium_sordellii_R29426__.RAST.CDS.195 or Paeniclostridium_sordellii_R29426__.RAST.CDS.3075 or Paeniclostridium_sordellii_R29426__.RAST.CDS.442.

Genes: Paeniclostridium_sordellii_R29426__.RAST.CDS.1019, Paeniclostridium_sordellii_R29426__.RAST.CDS.2008, Paeniclostridium_sordellii_R29426__.RAST.CDS.195, Paeniclostridium_sordellii_R29426__.RAST.CDS.2542, Paeniclostridium_sordellii_R29426__.RAST.CDS.1588, Paeniclostridium_sordellii_R29426__.RAST.CDS.3075, Paeniclostridium_sordellii_R29426__.RAST.CDS.442